Organism: Galdieria sulphuraria
Source: MapMan bin assignment (Mercator4 X4, Ensembl Plants 39)

MOR1 protein (1):
Gasu_12980

TON1-TRM-PP2A (TTP) band formation complex (2):
Gasu_32010, Gasu_02730

Kinesin-14 motor protein (1):
- Gasu_17000 (kinesin family member)

MapMan bin: Cell cycle > cytokinesis > preprophase microtubule organization
Identifier: 13.4.1
Parent bin: Cell cycle > cytokinesis
Child terms with annotated genes: Cell cycle > cytokinesis > preprophase microtubule organization > MOR1 microtubule-associated protein (1); Cell cycle > cytokinesis > preprophase microtubule organization > TON1-TRM-PP2A (TTP) preprophase band formation complex (2); Cell cycle > cytokinesis > preprophase microtubule organization > Kinesin-14 microtubule-based motor protein (1)
